Heme O biosynthesis in Nitratireductor arenosus

Class: Porphyrin-containing compound metabolism. Proteins placed by automatic annotation (unreviewed entries).

Sub-pathway: heme O from protoheme
Step 1 of 1: heme o synthase (EC 2.5.1.141). Genes: ctaB (GN330_01675, A0A844Q9Q5), ctaB (GN330_16235, A0A844QHX5)
  heme b + (2E,6E)-farnesyl diphosphate + H2O = Fe(II)-heme o + diphosphate [RHEA:28070]
